L-arginine biosynthesis in Flavobacterium stagni

Class: Amino-acid biosynthesis. Proteins placed by automatic annotation (unreviewed entries).

Sub-pathway: carbamoyl phosphate from bicarbonate
Step 1 of 1: carbamoyl-phosphate synthase (glutamine-hydrolyzing) (EC 6.3.5.5). Genes: carA (EQG61_10540, A0A4V1N2I2)
  hydrogencarbonate + L-glutamine + 2 ATP + H2O = carbamoyl phosphate + L-glutamate + 2 ADP + phosphate + 2 H(+) [RHEA:18633]
  L-glutamine + H2O = L-glutamate + NH4(+) [RHEA:15889]
